ABC transporters - Candidatus Thioglobus sp. NP1
KEGG pathway thin02010
Organism: Candidatus Thioglobus sp. NP1 (Prokaryotes > Bacteria > other Gammaproteobacteria > Thioglobus)
The steps and any description are KEGG's general ones. This genome's genes are matched to them by orthology.
Class: Environmental Information Processing > Membrane transport

Interactions and regulation (reference wiring, genes placed by orthology)
- Key: -> activation, -| inhibition, => induced expression, =| repressed expression, --- binding, -+- dissociation, ..> indirect effect, -/- lost interaction, ... state change.
- Taurine is linked to the complex of CRN91_06245 [tauB] + CRN91_06240 [tauC] + CRN91_06250 [tauA] (relation type not given)
- Fe3+ is linked to the complex of CRN91_04185 [afuC] + CRN91_04205 [afuB] + CRN91_04200 [afuA] (relation type not given)
- Molybdate is linked to the complex of modC + modB + modA (relation type not given)
- L-Amino acid is linked to the complex of CRN91_05975 [aapP] + CRN91_05970 [aapM] + CRN91_05965 [aapQ] + CRN91_05960 [aapJ] (relation type not given)
- Lipoprotein is linked to the complex of CRN91_03630 [lolD] + CRN91_03635 [lolC_E_F] (relation type not given)
- Putrescine is linked to the complex of CRN91_07660 [potI] + CRN91_07650 [potG] + CRN91_07645 [potF] + CRN91_07655 [potH] (relation type not given)
- Lipopolysaccharide is linked to the complex of lptB + lptG + lptF (relation type not given)
- Heme is linked to the complex of CRN91_07450 [ccmA] + ccmB + CRN91_04385 [ccmC] (relation type not given)
- Maltose/Maltodextrin is linked to CRN91_01985 [malK] group (CRN91_01985 [malK], CRN91_05385 [malK], CRN91_05330 [malK], CRN91_08515 [msmX], CRN91_00990 [msmX]) (relation type not given)
- Betaine/Choline/L-Proline is linked to the complex of CRN91_04750 [proV]/CRN91_08535 [proV]/CRN91_03835 [proV] + CRN91_04755 [proW]/CRN91_08530 [proW] + CRN91_04745 [proX]/CRN91_08525 [proX]/CRN91_03825 [proX] (relation type not given)
- Galactose oligosaccharide/Cyclomaltodextrin/Maltodextrin is linked to CRN91_01985 [malK] group (relation type not given)
- Hydroxyproline is linked to the complex of CRN91_06550 [lhpP] + CRN91_06555 [lhpM] + glnQ + CRN91_06560 [lhpN] (relation type not given)
- L-Valine/L-Leucine/L-Isoleucine is linked to the complex of CRN91_03745 [livF] + CRN91_03740 [livG] + CRN91_03755 [livM] + CRN91_03750 [livH] + CRN91_03760 [livK] (relation type not given)
- Melibiose/Raffinose/Isomaltotriose is linked to CRN91_08515 [msmX]/CRN91_00990 [msmX] (relation type not given)
- Mannitol/D-Sorbitol is linked to CRN91_01985 [malK] group (relation type not given)
- Sucrose/Maltose/alpha,alpha-Trehalose is linked to CRN91_08515 [msmX]/CRN91_00990 [msmX] (relation type not given)
- Digalacturonate is linked to the complex of CRN91_05380 [aguG] + CRN91_05375 [aguF] + CRN91_05370 [aguE] (relation type not given)
- Oligopeptide is linked to the complex of CRN91_05075 [oppF] + oppD + CRN91_05065 [oppC] + CRN91_05060 [oppB] + CRN91_05055 [oppA] (relation type not given)
- alpha,alpha-Trehalose/Maltose is linked to CRN91_01985 [malK]/CRN91_05385 [malK]/CRN91_05330 [malK] (relation type not given)
- Cellobiose is linked to CRN91_08515 [msmX]/CRN91_00990 [msmX] (relation type not given)
- alpha-1,5-L-Arabinobiose/alpha-1,5-L-Arabinotriose/alpha-1,5-L-Arabinotetraose is linked to CRN91_08515 [msmX]/CRN91_00990 [msmX] (relation type not given)
- Chitobiose is linked to CRN91_08515 [msmX]/CRN91_00990 [msmX] (relation type not given)
- Phospholipid is linked to CRN91_04870 [mlaC] (relation type not given)
- D-Glucose/D-Mannose is linked to CRN91_08515 [msmX]/CRN91_00990 [msmX] (relation type not given)
- Adenosine/Inosine/Uridine is linked to the complex of CRN91_05135 [bmpA] group (CRN91_05135 [bmpA], CRN91_07030 [bmpA], CRN91_05215 [bmpA], CRN91_05210 [bmpA]) + CRN91_07015 [nupC]/CRN91_05120 [nupC]/CRN91_05205 [nupC] + CRN91_07025 [nupA]/CRN91_05130 [nupA]/CRN91_05195 [nupA] + CRN91_05125 [nupB]/CRN91_05200 [nupB]/CRN91_07020 [nupB] (relation type not given)
- Zinc cation is linked to the complex of znuC + CRN91_07435 [znuB] + CRN91_08105 [znuA] (relation type not given)
- sn-Glycerol 3-phosphate is linked to the complex of CRN91_05240 [ugpC] + CRN91_05255 [ugpE] + CRN91_05250 [ugpA] + CRN91_05245 [ugpB] (relation type not given)

Genes
- CRN91_06250: taurine ABC transporter substrate-binding protein [K15551]
- CRN91_06240: taurine ABC transporter permease [K15552]
- CRN91_06245: taurine ABC transporter ATP-binding protein [K10831; EC 7.6.2.7]
- modA (CRN91_02010): molybdate ABC transporter substrate-binding protein [K02020]
- modB (CRN91_02015): molybdate ABC transporter permease subunit [K02018]
- modC (CRN91_02020): molybdenum ABC transporter ATP-binding protein [K02017; EC 7.3.2.5]
- CRN91_04200: Fe(3+) ABC transporter substrate-binding protein [K02012]
- CRN91_04205: ABC transporter permease [K02011]
- CRN91_04185: ABC transporter [K02010; EC 7.2.2.7]
- CRN91_07645: spermidine/putrescine ABC transporter substrate-binding protein PotF [K11073]
- CRN91_07660: putrescine ABC transporter permease PotI [K11074]
- CRN91_07655: putrescine/spermidine ABC transporter permease [K11075]
- CRN91_07650: polyamine ABC transporter ATP-binding protein [K11076; EC 7.6.2.16]
- CRN91_04745: glycine/betaine ABC transporter substrate-binding protein [K02002]
- CRN91_08525: glycine/betaine ABC transporter substrate-binding protein [K02002]
- CRN91_03825: ABC transporter substrate-binding protein [K02002]
- CRN91_04755: glycine/betaine ABC transporter [K02001]
- CRN91_08530: hypothetical protein [K02001]
- CRN91_04750: ABC transporter ATP-binding protein [K02000; EC 7.6.2.9]
- CRN91_08535: glycine/betaine ABC transporter [K02000; EC 7.6.2.9]
- CRN91_03835: glycine/betaine ABC transporter [K02000; EC 7.6.2.9]
- CRN91_01985: ABC transporter ATP-binding protein [K10111; EC 7.5.2.-]
- CRN91_05385: sugar ABC transporter ATP-binding protein [K10111; EC 7.5.2.-]
- CRN91_05330: ABC transporter ATP-binding protein [K10111; EC 7.5.2.-]
- CRN91_08515: hypothetical protein [K10112; EC 7.5.2.-]
- CRN91_00990: ABC transporter ATP-binding protein [K10112; EC 7.5.2.-]
- CRN91_05370: ABC transporter substrate-binding protein [K17241]
- CRN91_05375: ABC transporter permease [K17242]
- CRN91_05380: ABC transporter permease [K17243]
- CRN91_04870: hypothetical protein [K07323]
- CRN91_05135: BMP family ABC transporter substrate-binding protein [K07335]
- CRN91_07030: BMP family ABC transporter substrate-binding protein [K07335]
- CRN91_05215: BMP family ABC transporter substrate-binding protein [K07335]
- CRN91_05210: BMP family ABC transporter substrate-binding protein [K07335]
- CRN91_05125: sugar ABC transporter permease [K23535]
- CRN91_05200: sugar ABC transporter permease [K23535]
- CRN91_07020: ABC transporter permease [K23535]
- CRN91_07015: ABC transporter permease [K23536]
- CRN91_05120: sugar ABC transporter permease [K23536]
- CRN91_05205: ABC transporter permease [K23536]
- CRN91_07025: sugar ABC transporter ATP-binding protein [K23537]
- CRN91_05130: heme ABC transporter ATP-binding protein [K23537]
- CRN91_05195: ABC transporter [K23537]
- CRN91_05245: ABC transporter substrate-binding protein [K05813]
- CRN91_05250: ABC transporter permease [K05814]
- CRN91_05255: ABC transporter permease [K05815]
- CRN91_05240: ABC transporter ATP-binding protein [K05816; EC 7.6.2.10]
- CRN91_05960: amino acid ABC transporter substrate-binding protein [K09969]
- CRN91_05965: amino acid ABC transporter permease [K09970]
- CRN91_05970: amino acid ABC transporter permease [K09971]
- CRN91_05975: ABC transporter ATP-binding protein [K09972; EC 7.4.2.1]
- CRN91_06550: amino acid ABC transporter substrate-binding protein [K23061]
- CRN91_06555: ABC transporter permease [K23062]
- CRN91_06560: amino acid ABC transporter [K23063]
- glnQ (CRN91_06565): glutamine ABC transporter ATP-binding protein [K23064; EC 7.4.2.1]
- CRN91_03760: branched-chain amino acid ABC transporter substrate-binding protein [K01999]
- CRN91_03750: branched-chain amino acid ABC transporter permease [K01997]
- CRN91_03755: branched-chain amino acid ABC transporter permease [K01998]
- CRN91_03740: ABC transporter ATP-binding protein [K01995]
- CRN91_03745: ABC transporter ATP-binding protein [K01996]
- CRN91_05055: oligopeptide ABC transporter substrate-binding protein OppA [K15580]
- CRN91_05060: oligopeptide ABC transporter permease OppB [K15581]
- CRN91_05065: peptide ABC transporter permease [K15582]
- oppD (CRN91_05070): ABC transporter ATP-binding protein [K15583]
- CRN91_05075: oligopeptide ABC transporter ATP-binding protein OppF [K10823]
- CRN91_08105: ABC transporter substrate-binding protein [K09815]
- CRN91_07435: hypothetical protein [K09816]
- znuC (CRN91_02170): zinc ABC transporter ATP-binding protein ZnuC [K09817; EC 7.2.2.20]
- CRN91_03635: lipoprotein-releasing system transmembrane subunit LolC [K09808]
- CRN91_03630: lipoprotein-releasing system ATP-binding protein LolD [K09810; EC 7.6.2.-]
- ccmD (CRN91_04390): heme exporter protein CcmD [K02196]
- CRN91_04385: heme ABC transporter permease [K02195]
- ccmB (CRN91_07455): heme exporter protein CcmB [K02194]
- CRN91_07450: heme ABC transporter ATP-binding protein [K02193; EC 7.6.2.5]
- lptF (CRN91_06445): LPS export ABC transporter permease LptF [K07091]
- lptG (CRN91_03055): LPS export ABC transporter permease LptG [K11720]
- lptB (CRN91_02570): LPS export ABC transporter ATP-binding protein [K06861; EC 7.5.2.5]
- CRN91_04310: ABC transporter [K11085; EC 7.5.2.6]
- CRN91_05680: metal ABC transporter permease [K24821]
